A KEGG organism pathway
Organism: Acetivibrio clariflavus (Prokaryotes > Bacteria > Clostridia > Acetivibrio)
Genes are placed on KEGG's reference pathway by orthology. The organism may not use every step.

Reactions:
* Daidzin => Daidzein. Daidzin + H2O <=> Daidzein + beta-D-Glucose (R13051, EC 3.2.1.21). Catalysed by beta-glucosidase: Clocl_2040, Clocl_2223; beta-glucosidase: Clocl_3244.
* Genistin => Genistein. Genistin + H2O <=> Genistein + beta-D-Glucose (R13052, EC 3.2.1.21). Catalysed by beta-glucosidase: Clocl_2040, Clocl_2223; beta-glucosidase: Clocl_3244.
* Isoquercitrin => Quercetin. Isoquercitrin + H2O <=> Quercetin + beta-D-Glucose (R13065, EC 3.2.1.21). Catalysed by beta-glucosidase: Clocl_2040, Clocl_2223; beta-glucosidase: Clocl_3244.
* Naringenin 7-O-beta-D-glucoside => Naringenin. Naringenin 7-O-beta-D-glucoside + H2O <=> Naringenin + beta-D-Glucose (R13081, EC 3.2.1.21). Catalysed by beta-glucosidase: Clocl_2040, Clocl_2223; beta-glucosidase: Clocl_3244.

Name of this pathway: Degradation of flavonoids - Acetivibrio clariflavus
KEGG pathway ccl00946
Class: Metabolism > Biosynthesis of other secondary metabolites
